One subsystem of AGORA2 Leptotrichia shahii DSM 19757, a genome-scale metabolic model of Leptotrichia shahii DSM 19757, version 2.01: 5 reactions and 6 genes.
Reactions are grouped by the subsystem they have in other AGORA2 strains.

reaction | equation | compartment | EC | gene rule | PMID
6-phospho-beta-galactosidase | H2O + Lactose 6-phosphate <-> 6-Phospho-D-galactose + beta D-glucose | cytoplasm | 3.2.1.85 | B031_RS0109620 | -
galactose-6-phosphate isomerase | 6-Phospho-D-galactose <-> D-Tagatose 6-phosphate | cytoplasm | 5.3.1.26 | B031_RS0109590 or B031_RS0109595 | -
UTP-Glucose-1-Phosphate Uridylyltransferase | D-Glucose 1-phosphate + H+ + UTP <-> Diphosphate + UDPglucose | cytoplasm | 2.7.7.9 | B031_RS0101885 | -
UDPglucose 4-Epimerase | UDPglucose <-> UDP-D-galactose(2-) | cytoplasm | 5.1.3.2 | B031_RS0108870 | -
Tagatose-bisphosphate aldolase | D-Tagatose 1,6-biphosphate <-> Dihydroxyacetone phosphate + Glyceraldehyde 3-phosphate | cytoplasm | 4.1.2.40 | B031_RS0109605 | -

Subsystem: Galactose metabolism